Organism: Tarenaya hassleriana
Source: MapMan bin assignment (PLAZA 5.0)

Genes assigned to this bin (6):
THA.LOC104817403 THA.LOC104804169 THA.LOC104802098 THA.LOC104825867 THA.LOC104824907 THA.LOC104817981

MapMan bin: Photosynthesis > photophosphorylation > photosystem II > photosynthetic acclimation > thylakoid grana stacking > regulatory factor (CURT)
Identifier: 1.1.1.5.4.2
Parent bin: Photosynthesis > photophosphorylation > photosystem II > photosynthetic acclimation > thylakoid grana stacking
